FMN biosynthesis in Thermoanaerobacter uzonensis DSM 18761

Class: Cofactor biosynthesis. Proteins placed by automatic annotation (unreviewed entries).

Sub-pathway: FMN from riboflavin (ATP route)
Step 1 of 1: riboflavin kinase (EC 2.7.1.26); FAD synthase (EC 2.7.7.2). Genes: SAMN02745195_00769 (A0A1M4UXB8)
  riboflavin + ATP = FMN + ADP + H(+) [RHEA:14357]
  FMN + ATP + H(+) = FAD + diphosphate [RHEA:17237]
